Molybdopterin biosynthesis in Parahaliea aestuarii

Class: Cofactor biosynthesis. Proteins placed by automatic annotation (unreviewed entries).

Member: molybdopterin synthase (EC 2.8.1.12). Genes: FVW59_12355 (A0A5C8ZT93)
  2 [molybdopterin-synthase sulfur-carrier protein]-C-terminal-Gly-aminoethanethioate + cyclic pyranopterin phosphate + H2O = molybdopterin + 2 [molybdopterin-synthase sulfur-carrier protein]-C-terminal Gly-Gly + 2 H(+) [RHEA:26333]
Member: molybdopterin molybdotransferase (EC 2.10.1.1). Genes: FVW59_13740 (A0A5C8ZRH0)
  adenylyl-molybdopterin + molybdate = Mo-molybdopterin + AMP + H(+) [RHEA:35047]
Member: GTP 3',8-cyclase (EC 4.1.99.22). Genes: moaA (FVW59_14300, A0A5C8ZPT5)
  GTP + AH2 + S-adenosyl-L-methionine = (8S)-3',8-cyclo-7,8-dihydroguanosine 5'-triphosphate + 5'-deoxyadenosine + L-methionine + A + H(+) [RHEA:49576]
Member: cyclic pyranopterin monophosphate synthase (EC 4.6.1.17). Genes: moaC (FVW59_12345, A0A5C8ZU64)
  (8S)-3',8-cyclo-7,8-dihydroguanosine 5'-triphosphate = cyclic pyranopterin phosphate + diphosphate [RHEA:49580]
Other members. Genes: moaB (FVW59_13745, A0A5C8ZPZ4), moaD (FVW59_12350, A0A5C8ZR98)
